Ubiquinone biosynthesis in Halodesulfurarchaeum formicicum HTSR1

Genome GCF_001767315.1 (Euryarchaeota); 4 of 9 orthologous groups present.

- UbiA, 4-hydroxybenzoate polyprenyltransferase (COG0382; EC 2.5.1.39): HTSR_RS01555 (WP_070364285.1, 275 aa), HTSR_RS05860 (WP_070365072.1, 279 aa)
- UbiD, 3-polyprenyl-4-hydroxybenzoate decarboxylase catalytic subunit (COG0043; EC 4.1.1.98): HTSR_RS05070 (WP_070364928.1, 433 aa)
- UbiX, 3-polyprenyl-4-hydroxybenzoate decarboxylase partner subunit (COG0163; EC 2.5.1.129): HTSR_RS05085 (WP_070364931.1, 190 aa)
- AarF, Probable protein kinase of UbiI (COG0661): HTSR_RS02010 (WP_198400445.1, 561 aa)
Not found in this genome: UbiC (COG3161), UbiH (COG0654), UbiG (COG2227), COQ7 (COG2941), COQ4 (COG5031)
